L-lysine biosynthesis via AAA pathway in Cryptococcus floricola

Class: Amino-acid biosynthesis. Proteins placed by automatic annotation (unreviewed entries).

Sub-pathway: L-alpha-aminoadipate from 2-oxoglutarate
Step 1 of 5: homocitrate synthase (EC 2.3.3.14). Genes: B9479_005070 (A0A5D3AVP0)
  acetyl-CoA + 2-oxoglutarate + H2O = (2R)-homocitrate + CoA + H(+) [RHEA:12929]
Step 3 of 5: homoaconitate hydratase (EC 4.2.1.36). Genes: B9479_004557 (A0A5D3AVM1)
  (2R,3S)-homoisocitrate = cis-homoaconitate + H2O [RHEA:15485]

Sub-pathway: L-lysine from L-alpha-aminoadipate (fungal route)
Step 1 of 3: L-aminoadipate-semialdehyde dehydrogenase (EC 1.2.1.31); L-2-aminoadipate reductase (EC 1.2.1.95). Genes: B9479_001979 (A0A5D3B4P8)
  (S)-2-amino-6-oxohexanoate + NAD(+) + H2O = L-2-aminoadipate + NADH + 2 H(+) [RHEA:12308]
  (S)-2-amino-6-oxohexanoate + AMP + diphosphate + NADP(+) = L-2-aminoadipate + NADPH + ATP + H(+) [RHEA:46936]
  (S)-2-amino-6-oxohexanoate + NADP(+) + H2O = L-2-aminoadipate + NADPH + 2 H(+) [RHEA:12304]
Step 3 of 3: saccharopine dehydrogenase (NAD(+), L-lysine-forming) (EC 1.5.1.7). Genes: B9479_007423 (A0A5D3AMV9)
  L-saccharopine + NAD(+) + H2O = L-lysine + 2-oxoglutarate + NADH + H(+) [RHEA:12440]
